Organism: Lotus japonicus
Source: MapMan bin assignment (MapMan store resource 543)

Genes assigned to this bin (3):
- lotjagi1g1v0694800
- lotjagi5g1v0366100
- lotjagi6g1v0306700

MapMan bin: External stimuli response > pathogen > pattern-triggered immunity (PTI) network > fungal elicitor response > protein kinase (PBL27/RLCK185)
Identifier: 26.9.1.2.3
Parent bin: External stimuli response > pathogen > pattern-triggered immunity (PTI) network > fungal elicitor response
